Candidatus Rhabdochlamydia porcellionis 15C
===========================================

Carbohydrate-active enzymes of this genome, by CAZy family (locus or protein name [GenBank protein]).
Taxonomy ID: 225148
Lineage: cellular organisms; Bacteria; Pseudomonadati; PVC group; Chlamydiota; Chlamydiia; Parachlamydiales; Candidatus Rhabdochlamydiaceae; Candidatus Rhabdochlamydia
Glycoside Hydrolases (GH) in 5 proteins; GlycosylTransferases (GT) in 27 proteins; Carbohydrate-Binding Modules (CBM) in 5 proteins

GH3 (1): RHAB15C_0000839 (fragment) [QZA58956.1]
GH77 (1): RHAB15C_0000944 [QZA59060.1]
GH171 (1): RHAB15C_0001299 [QZA59412.1]
GT2 (3): RHAB15C_0001188 [QZA59302.1]; RHAB15C_0001261 [QZA59375.1]; RHAB15C_0000672 [QZA58793.1]
GT4 (4): RHAB15C_0000047 [QZA58177.1]; RHAB15C_0001307 [QZA59420.1]; RHAB15C_0001308 [QZA59421.1]; RHAB15C_0000508 [QZA58630.1]
GT5 (1): RHAB15C_0000975 [QZA59091.1]
GT9 (4): RHAB15C_0000684 [QZA58805.1]; RHAB15C_0000780 [QZA58899.1]; RHAB15C_0001249 [QZA59363.1]; RHAB15C_0001182 [QZA59296.1]
GT17 (2): RHAB15C_0000343 (fragment) [QZA58469.1]; RHAB15C_0000344 [QZA58470.1]
GT19 (1): RHAB15C_0001006 [QZA59121.1]
GT25 (1): RHAB15C_0000003 (fragment) [QZA58135.1]
GT28 (1): RHAB15C_0000376 [QZA58502.1]
GT30 (1): RHAB15C_0000668 [QZA58789.1]
GT32 (1): RHAB15C_0001303 [QZA59416.1]
GT35 (1): RHAB15C_0001169 [QZA59283.1]
GT90 (2): RHAB15C_0000018 [QZA58149.1]; RHAB15C_0000002 [QZA58134.1]
GT119 (2): RHAB15C_0000375 [QZA58501.1]; RHAB15C_0001155 [QZA59269.1]
GT121 (1): RHAB15C_0001311 [QZA59424.1]
GTnc (2): RHAB15C_0000005 [QZA58137.1]; RHAB15C_0000683 [QZA58804.1]
CBM48+GH13 (2): RHAB15C_0000878 [QZA58995.1]; RHAB15C_0000573 [QZA58695.1]
CBM50 (2): RHAB15C_0000074 [QZA58204.1]; RHAB15C_0001047 [QZA59162.1]
CBM50+CBM50 (1): RHAB15C_0000374 [QZA58500.1]